IMP biosynthesis via de novo pathway in Hoyosella subflava DQS3-9A1

Class: Purine metabolism. Proteins placed by automatic annotation (unreviewed entries).

Sub-pathway: IMP from 5-formamido-1-(5-phospho-D-ribosyl)imidazole-4-carboxamide
Step 1 of 1: IMP cyclohydrolase (EC 3.5.4.10); phosphoribosylaminoimidazolecarboxamide formyltransferase (EC 2.1.2.3). Genes: purH (AS9A_3579, F6ERD9)
  IMP + H2O = 5-formamido-1-(5-phospho-D-ribosyl)imidazole-4-carboxamide [RHEA:18445]
  (6R)-10-formyltetrahydrofolate + 5-amino-1-(5-phospho-beta-D-ribosyl)imidazole-4-carboxamide = 5-formamido-1-(5-phospho-D-ribosyl)imidazole-4-carboxamide + (6S)-5,6,7,8-tetrahydrofolate [RHEA:22192]

Sub-pathway: N(1)-(5-phospho-D-ribosyl)glycinamide from 5-phospho-alpha-D-ribose 1-diphosphate
Step 1 of 2: amidophosphoribosyltransferase (EC 2.4.2.14). Genes: purF (AS9A_0698, F6EKI1)
  5-phospho-beta-D-ribosylamine + L-glutamate + diphosphate = 5-phospho-alpha-D-ribose 1-diphosphate + L-glutamine + H2O [RHEA:14905]
Step 2 of 2: phosphoribosylamine--glycine ligase (EC 6.3.4.13). Genes: purD (AS9A_0670, F6EKF3)
  5-phospho-beta-D-ribosylamine + glycine + ATP = N(1)-(5-phospho-beta-D-ribosyl)glycinamide + ADP + phosphate + H(+) [RHEA:17453]

Sub-pathway: N(2)-formyl-N(1)-(5-phospho-D-ribosyl)glycinamide from N(1)-(5-phospho-D-ribosyl)glycinamide (10-formyl THF route)
Step 1 of 1: phosphoribosylglycinamide formyltransferase 1 (EC 2.1.2.2). Genes: purN (AS9A_3580, F6ERE0)
  N(1)-(5-phospho-beta-D-ribosyl)glycinamide + (6R)-10-formyltetrahydrofolate = N(2)-formyl-N(1)-(5-phospho-beta-D-ribosyl)glycinamide + (6S)-5,6,7,8-tetrahydrofolate + H(+) [RHEA:15053]

Sub-pathway: N(2)-formyl-N(1)-(5-phospho-D-ribosyl)glycinamide from N(1)-(5-phospho-D-ribosyl)glycinamide (formate route)
Step 1 of 1: phosphoribosylglycinamide formyltransferase 2 (EC 6.3.1.21). Genes: purT (AS9A_0523, F6EIQ3)
  N(1)-(5-phospho-beta-D-ribosyl)glycinamide + formate + ATP = N(2)-formyl-N(1)-(5-phospho-beta-D-ribosyl)glycinamide + ADP + phosphate + H(+) [RHEA:24829]

Sub-pathway: 5-amino-1-(5-phospho-D-ribosyl)imidazole from N(2)-formyl-N(1)-(5-phospho-D-ribosyl)glycinamide
Step 1 of 2: phosphoribosylformylglycinamidine synthase (EC 6.3.5.3). Genes: purS (AS9A_0685, F6EKG8), purL (AS9A_0694, F6EKH7)
  N(2)-formyl-N(1)-(5-phospho-beta-D-ribosyl)glycinamide + L-glutamine + ATP + H2O = 2-formamido-N(1)-(5-O-phospho-beta-D-ribosyl)acetamidine + L-glutamate + ADP + phosphate + H(+) [RHEA:17129]
Step 1 of 2: phosphoribosylformylglycinamidine synthase (EC 6.3.5.3); glutaminase (EC 3.5.1.2). Genes: purQ (AS9A_0686, F6EKG9)
  N(2)-formyl-N(1)-(5-phospho-beta-D-ribosyl)glycinamide + L-glutamine + ATP + H2O = 2-formamido-N(1)-(5-O-phospho-beta-D-ribosyl)acetamidine + L-glutamate + ADP + phosphate + H(+) [RHEA:17129]
  L-glutamine + H2O = L-glutamate + NH4(+) [RHEA:15889]
Step 2 of 2: phosphoribosylformylglycinamidine cyclo-ligase (EC 6.3.3.1). Genes: purM (AS9A_0700, F6EKI3)
  2-formamido-N(1)-(5-O-phospho-beta-D-ribosyl)acetamidine + ATP = 5-amino-1-(5-phospho-beta-D-ribosyl)imidazole + ADP + phosphate + H(+) [RHEA:23032]

Sub-pathway: 5-amino-1-(5-phospho-D-ribosyl)imidazole-4-carboxylate from 5-amino-1-(5-phospho-D-ribosyl)imidazole (N5-CAIR route)
Step 1 of 2: 5-(carboxyamino)imidazole ribonucleotide synthase (EC 6.3.4.18). Genes: purK (AS9A_3826, F6EGM6)
  5-amino-1-(5-phospho-beta-D-ribosyl)imidazole + hydrogencarbonate + ATP = 5-carboxyamino-1-(5-phospho-D-ribosyl)imidazole + ADP + phosphate + 2 H(+) [RHEA:19317]
Step 2 of 2: 5-(carboxyamino)imidazole ribonucleotide mutase (EC 5.4.99.18). Genes: purE (AS9A_3825, F6EGM5)
  5-carboxyamino-1-(5-phospho-D-ribosyl)imidazole + H(+) = 5-amino-1-(5-phospho-D-ribosyl)imidazole-4-carboxylate [RHEA:13193]

Sub-pathway: 5-amino-1-(5-phospho-D-ribosyl)imidazole-4-carboxamide from 5-amino-1-(5-phospho-D-ribosyl)imidazole-4-carboxylate
Step 1 of 2: phosphoribosylaminoimidazolesuccinocarboxamide synthase (EC 6.3.2.6). Genes: purC (AS9A_0677, F6EKG0)
  5-amino-1-(5-phospho-D-ribosyl)imidazole-4-carboxylate + L-aspartate + ATP = (2S)-2-[5-amino-1-(5-phospho-beta-D-ribosyl)imidazole-4-carboxamido]succinate + ADP + phosphate + 2 H(+) [RHEA:22628]
Step 2 of 2: adenylosuccinate lyase (EC 4.3.2.2). Genes: purB (AS9A_0674, F6EKF7)
  N(6)-(1,2-dicarboxyethyl)-AMP = fumarate + AMP [RHEA:16853]
  (2S)-2-[5-amino-1-(5-phospho-beta-D-ribosyl)imidazole-4-carboxamido]succinate = 5-amino-1-(5-phospho-beta-D-ribosyl)imidazole-4-carboxamide + fumarate [RHEA:23920]

Sub-pathway: formate from 10-formyl-5,6,7,8-tetrahydrofolate
Step 1 of 1: formyltetrahydrofolate deformylase (EC 3.5.1.10). Genes: purU (AS9A_0615, F6EJM0), purU (AS9A_1004, F6EPM3)
  (6R)-10-formyltetrahydrofolate + H2O = (6S)-5,6,7,8-tetrahydrofolate + formate + H(+) [RHEA:19833]
